# RNA processing > pre-mRNA splicing > U12-type-intron-specific minor spliceosome > U11 small nuclear ribonucleoprotein particle (snRNP) > protein factor (U11-48K)

Organism: Quercus lobata
Source: MapMan bin assignment (PLAZA 5.0)

Genes assigned to this bin (1):
- QL07p027196

Identifier: 16.2.4.1.2
Parent bin: RNA processing > pre-mRNA splicing > U12-type-intron-specific minor spliceosome > U11 small nuclear ribonucleoprotein particle (snRNP)
